D-ribose degradation in Amycolatopsis eburnea

Class: Carbohydrate metabolism. Proteins placed by automatic annotation (unreviewed entries).

Sub-pathway: D-ribose 5-phosphate from beta-D-ribopyranose
Step 2 of 2: ribokinase (EC 2.7.1.15). Genes: rbsK (EIY87_40935, A0A3R9DXK4), rbsK (EIY87_17675, A0A427TCD1)
  D-ribose + ATP = D-ribose 5-phosphate + ADP + H(+) [RHEA:13697]
